A KEGG organism pathway
Organism: Laccaria bicolor (Eukaryotes > Fungi > Basidiomycetes > Agaricomycetes)
Derived from the reference map by orthology, which does not show that the pathway is active here.

[Genes]
LACBIDRAFT_192122: hypothetical protein [K03123]
LACBIDRAFT_188636: hypothetical protein [K03124]
LACBIDRAFT_148575: hypothetical protein [K03120]
LACBIDRAFT_297605: hypothetical protein [K03120]
LACBIDRAFT_306133: hypothetical protein [K03132]
LACBIDRAFT_292995: hypothetical protein [K03131]
LACBIDRAFT_241868: hypothetical protein [K03135]
LACBIDRAFT_251460: hypothetical protein [K03135]
LACBIDRAFT_253367: hypothetical protein [K03135]
LACBIDRAFT_255725: hypothetical protein [K03135]
LACBIDRAFT_306007: hypothetical protein [K03127]
LACBIDRAFT_301270: hypothetical protein [K14651]
LACBIDRAFT_297707: hypothetical protein [K03136]
LACBIDRAFT_309484: hypothetical protein [K03137]
LACBIDRAFT_311792: transcription initiation factor [K03138]
LACBIDRAFT_318813: hypothetical protein [K03139; EC 5.6.2.-]
LACBIDRAFT_313773: hypothetical protein [K03141]
LACBIDRAFT_249203: hypothetical protein [K03142]
LACBIDRAFT_313788: hypothetical protein [K03143]
LACBIDRAFT_257057: hypothetical protein [K03144]
LACBIDRAFT_184863: hypothetical protein [K10843; EC 5.6.2.4]
LACBIDRAFT_319363: hypothetical protein [K10844; EC 5.6.2.3]
LACBIDRAFT_318336: hypothetical protein [K10845]
LACBIDRAFT_305450: hypothetical protein [K02202; EC 2.7.11.22, 2.7.11.23]
LACBIDRAFT_316073: hypothetical protein [K10842]
LACBIDRAFT_242480: hypothetical protein [K06634]

The pathway described above: Basal transcription factors - Laccaria bicolor
KEGG pathway lbc03022
Class: Genetic Information Processing > Transcription
